# Plant reproduction > embryogenesis > regulatory protein (Emb506)

Organism: Cucumis sativus
Source: MapMan bin assignment (MapMan store resource 536)

Genes assigned to this bin (1):
- csav3_5g037380

Identifier: 28.4.3
Parent bin: Plant reproduction > embryogenesis
